Phospholipid metabolism in Mesobacillus campisalis

Class: Lipid metabolism. Proteins placed by automatic annotation (unreviewed entries).

Member: acyl phosphate:glycerol-3-phosphate acyltransferase (EC 2.3.1.275). Genes: plsY (WQ57_13960, A0A0M2ST47)
  an acyl phosphate + sn-glycerol 3-phosphate = a 1-acyl-sn-glycero-3-phosphate + phosphate [RHEA:34075]
Member: phosphate acyltransferase (EC 2.3.1.274). Genes: plsX (WQ57_02625, A0A0M2T0U0)
  a fatty acyl-[ACP] + phosphate = an acyl phosphate + holo-[ACP] [RHEA:42292]
